AGORA2 Enterococcus faecalis ERR1203921: Squalene and cholesterol synthesis
Organism: Enterococcus faecalis ERR1203921
5 reactions and 5 genes.

- CoA + H+ + Hydroxymethylglutaryl-CoA <=> Acetoacetyl-CoA + Acetyl-CoA + H2O in the cytosol. Hydroxymethylglutaryl CoA synthase (EC 2.3.3.10), encoded by ERR1203921.contigs.RAST.CDS.1777.
- ATP + (R)-mevalonate => (R)-5-phosphonatomevalonate(3-) + ADP + H+ in the cytosol. Mevalonate Kinase (ATP) Cytosol, encoded by ERR1203921.contigs.RAST.CDS.470.
- (R)-5-phosphonatomevalonate(3-) + ATP => (R)-5-Diphosphomevalonate + ADP in the cytosol. Phosphomevalonate Kinase, Cytosol, encoded by ERR1203921.contigs.RAST.CDS.472.
- (R)-5-Diphosphomevalonate + ATP => ADP + CO2 + Isopentenyl diphosphate + phosphate in the cytosol. Diphosphomevalonate Decarboxylase, Cytosol, encoded by ERR1203921.contigs.RAST.CDS.471.
- Isopentenyl diphosphate <=> Dimethylallyl diphosphate in the cytosol. Isopentenyl-Diphosphate D-Isomerase (EC 5.3.3.2), encoded by ERR1203921.contigs.RAST.CDS.473.